Betaine biosynthesis via choline pathway in Roseovarius bejariae

Class: Amine and polyamine biosynthesis. Proteins placed by automatic annotation (unreviewed entries).

Sub-pathway: betaine aldehyde from choline (cytochrome c reductase route)
Step 1 of 1: choline dehydrogenase (EC 1.1.99.1). Genes: betA (FDP25_02445, A0A844CG83)
  choline + A = betaine aldehyde + AH2 [RHEA:17433]

Not placed at a step:
Other members. Genes: betI (FDP25_02460, A0A844CVZ7)
